# ABC transporters - Flavobacterium columnare
KEGG pathway fco02010
Organism: Flavobacterium columnare (Prokaryotes > Bacteria > Bacteroidota > Flavobacterium)
The steps and any description are KEGG's general ones. This genome's genes are matched to them by orthology.
Class: Environmental Information Processing > Membrane transport

The ATP-binding cassette (ABC) transporters form one of the largest known protein families, and are widespread in bacteria, archaea, and eukaryotes. They couple ATP hydrolysis to active transport of a wide variety of substrates such as ions, sugars, lipids, sterols, peptides, proteins, and drugs. The structure of a prokaryotic ABC transporter usually consists of three components; typically two integral membrane proteins each having six transmembrane segments, two peripheral proteins that bind and hydrolyze ATP, and a periplasmic (or lipoprotein) substrate-binding protein. Many of the genes for the three components form operons as in fact observed in many bacterial and archaeal genomes. On the other hand, in a typical eukaryotic ABC transporter, the membrane spanning protein and the ATP-binding protein are fused, forming a multi-domain protein with the membrane-spanning domain (MSD) and the nucleotide-binding domain (NBD).

Interactions and regulation (reference wiring, genes placed by orthology):
  Lipopolysaccharide is linked to the complex of FCOL_12575 [wzt] + FCOL_12570 [wzm] (relation type not given).
  Lipoprotein is linked to the complex of FCOL_11165 [lolD]/FCOL_06880 [lolD]/FCOL_06635 [lolD] + FCOL_10070 [lolC_E_F]/FCOL_03530 [lolC_E_F]/FCOL_06885 [lolC_E_F] (relation type not given).
  Lipopolysaccharide is linked to the complex of FCOL_12745 [lptB] + FCOL_00630 [lptG] + FCOL_02660 [lptF] (relation type not given).
  Phospholipid is linked to the complex of FCOL_10835 [mlaF] + FCOL_10830 [mlaE] + FCOL_07150 [mlaD] (relation type not given).

Genes:
  FCOL_07150: hypothetical protein [K02067]
  FCOL_10830: ABC transporter permease [K02066]
  FCOL_10835: ABC transporter ATPase [K02065]
  FCOL_12570: ABC-2 type transporter [K09690]
  FCOL_12575: Teichoic-acid-transporting ATPase [K09691; EC 7.5.2.14]
  FCOL_10070: ABC transporter permease [K09808]
  FCOL_03530: ABC transporter permease [K09808]
  FCOL_06885: hypothetical protein [K09808]
  FCOL_11165: phosphonate-transporting ATPase [K09810; EC 7.6.2.-]
  FCOL_06880: phosphonate-transporting ATPase [K09810; EC 7.6.2.-]
  FCOL_06635: ABC transporter ATPase [K09810; EC 7.6.2.-]
  FCOL_02660: hypothetical protein [K07091]
  FCOL_00630: hypothetical protein [K11720]
  FCOL_12745: ABC transporter ATPase [K06861; EC 7.5.2.5]
  FCOL_10580: nitrous-oxide metabolic protein NosY [K19341]
  FCOL_10585: ABC transporter [K19340]
  FCOL_08910: cell division protein FtsX [K09811]
  FCOL_01185: cell division ATP-binding protein FtsE [K09812]
  FCOL_04920: lipid ABC transporter permease/ATPase [K11085; EC 7.5.2.6]
  FCOL_00600: ABC transporter-like protein [K18889]
  FCOL_07500: ABC transporter permease/ATPase [K18890]
